Organism: Oryzias latipes. Proteins placed by automatic annotation (unreviewed entries).

Sub-pathway: L-asparagine from L-aspartate (L-Gln route)
Step 1 of 1: asparagine synthase (glutamine-hydrolyzing) (EC 6.3.5.4). Genes: asns (H2LY62)
  L-aspartate + L-glutamine + ATP + H2O = L-asparagine + L-glutamate + AMP + diphosphate + H(+) [RHEA:12228]

Pathway: L-asparagine biosynthesis (amino-acid biosynthesis) in Oryzias latipes.
